Organism: Dioscorea rotundata
Source: DrotundataCyc enzyme list, placed on PMN pathways by enzyme name (computationally predicted pathway/genome database)

Reactions in order:
1. D-glucopyranose 6-phosphate => 1D-myo-inositol 3-monophosphate (EC 5.5.1.4)
   enzyme: inositol-3-phosphate synthase, encoded by DRNTG_30819
2. 1D-myo-inositol 3-monophosphate + H2O => myo-inositol + phosphate (EC 3.1.3.25)
   no enzyme is linked to this step in the database

Genes (1): DRNTG_30819

This is the pathway myo-inositol biosynthesis

Identifier: PWY-2301
Pathway class: Cyclitol Biosynthesis
Evidence in the reference record: computational

Summary (from the reference record of this pathway):
Inositol is the generic name for 1,2,3,4,5,6-cyclohexanehexol. Epimerization of the six hydroxyl groups results in nine stereoisomers. myo-Inositol is the physiologically most common tereoisomer and is abundantly (but not universally) distributed throughout much of the biological system. myo-Inositol is an essential polyol in eukaryotes, where its phospholipid derivative phosphatidylinositol (PI) is an important constituent of phospholipid membranes. PI is also cleaved by phospholipase C to generate inositol phosphate (IP) and diacyglycerol, both of which are central cell signalling molecules. In prokaryotes inositol is not as widely spread as in eukaryotes. While it is commonly found in archaebacteria, where its derivatives serve an important role in osmotic protection at high temperatures [PMID 12220406], it is absent (or present in very low amounts) from most eubacteria, with the exception of the Actinomycetales group, which includes the streptomycetes, corynebacteria and mycobacteria. In these organisms a phosphorylated inositol is an intermediate in the synthesis of a major thiol called mycothiol [PMID 11544359]. Mycothiol is important in maintaining the redox balance in the cell, in protection from oxidative stress, and in cysteine storage. In addition, the corynebacteria and mycobacteria produce several cell wall lipoglycans from PI. In these compounds the lipid moieties which are attached to the PI act as anchors in the cell envelope. PI-containing molecules have been shown to be essential for growth of the fast-growing species Mycobacterium smegmatis, as mutants lacking PI synthase are not viable [PMID 10889206]. In most other eubacteria inositol compounds (small soluble molecules or lipids) are undetected or represent very minor components. Earlier work found that various strains of Escherichia coli, Salmonella enterica enterica serovar Typhimurium and Pseudomonas sp. did not contain any PI [PMID 4552305, 844323]. Later work discovered readily measurable amounts of PI and PI synthase in Pseudomonas syringae, Pantoea agglomerans, and Ice+ strains of Escherichia coli (these are strains that promote ice-nucleation) [PMID 1848220]. However, phosphatidylinositol in these Escherichia coli strains represents less than 0.01% of total phospholipid in the cells [PMID 1848220]. In all myo-inositol-producing organisms studied to date myo-inositol is produced via dephosphorylation of L-myo-inositol 1-phosphate, which is generated from glucose 6-phosphate in a rate-limiting step by L-myo-inositol 1-phosphate synthase (MIPS).
